Organism: Gordonia oryzae. Proteins placed by automatic annotation (unreviewed entries).

Member: beta-ketoacyl-[acyl-carrier-protein] synthase III (EC 2.3.1.180). Genes: fabH (EF294_04095, A0A3N4GYX5)
  malonyl-[ACP] + acetyl-CoA + H(+) = 3-oxobutanoyl-[ACP] + CO2 + CoA [RHEA:12080]
Other members. Genes: acpP (EF294_08905, A0A3N4H9T6)

Pathway: fatty acid biosynthesis (lipid metabolism) in Gordonia oryzae.
